UMP biosynthesis via de novo pathway in Companilactobacillus kimchiensis

Class: Pyrimidine metabolism. Proteins placed by automatic annotation (unreviewed entries).

Sub-pathway: (S)-dihydroorotate from bicarbonate
Step 1 of 3: carbamoyl-phosphate synthase (glutamine-hydrolyzing) (EC 6.3.5.5); glutaminase (EC 3.5.1.2). Genes: carA (IV57_GL000843, A0A0R2LAD9)
  hydrogencarbonate + L-glutamine + 2 ATP + H2O = carbamoyl phosphate + L-glutamate + 2 ADP + phosphate + 2 H(+) [RHEA:18633]
  L-glutamine + H2O = L-glutamate + NH4(+) [RHEA:15889]
Step 1 of 3: carbamoyl-phosphate synthase (glutamine-hydrolyzing) (EC 6.3.5.5); carbamoyl-phosphate synthase (ammonia) (EC 6.3.4.16). Genes: carB (IV57_GL000842, A0A0R2LHF2)
  hydrogencarbonate + L-glutamine + 2 ATP + H2O = carbamoyl phosphate + L-glutamate + 2 ADP + phosphate + 2 H(+) [RHEA:18633]
  hydrogencarbonate + NH4(+) + 2 ATP = carbamoyl phosphate + 2 ADP + phosphate + 2 H(+) [RHEA:18029]
Step 2 of 3: aspartate carbamoyltransferase (EC 2.1.3.2). Genes: pyrB (IV57_GL001842, A0A0R2LE50)
  carbamoyl phosphate + L-aspartate = N-carbamoyl-L-aspartate + phosphate + H(+) [RHEA:20013]
Step 3 of 3: dihydroorotase (EC 3.5.2.3). Genes: pyrC (IV57_GL001841, A0A0R2LEC2)
  (S)-dihydroorotate + H2O = N-carbamoyl-L-aspartate + H(+) [RHEA:24296]

Sub-pathway: UMP from orotate
Step 1 of 2: orotate phosphoribosyltransferase (EC 2.4.2.10). Genes: pyrE (IV57_GL001839, A0A0R2LJ90)
  orotidine 5'-phosphate + diphosphate = orotate + 5-phospho-alpha-D-ribose 1-diphosphate [RHEA:10380]
Step 2 of 2: orotidine-5'-phosphate decarboxylase (EC 4.1.1.23). Genes: pyrF (IV57_GL001840, A0A0R2LMG0)
  orotidine 5'-phosphate + H(+) = UMP + CO2 [RHEA:11596]
